# Trehalose Biosynthesis I (SMP0646114, PW686459)

Organism: Raoultella planticola ATCC 33531
Category: Metabolite Pathway / Metabolic
Propagated by homology from SMP0002100

## Compounds and other labels in the diagram
Glucose 6-phosphate; Hydrogen Ion; Magnesium; Phosphate; Trehalose; Uridine 5'-diphosphate; Uridine diphosphate glucose; Water; α,α-trehalose; α,α-Trehalose 6-phosphate

## Summary
Trehalose is a disaccharide made of two glucose molecules that can be used as a store of energy, as well as water retention and protection from freezing at low temperatures. In this pathway, glucose-6-phosphate from the galactose metabolism pathway combines with uridine diphosphate glucose to form alpha,alpha-trehalose 6-phosphate, as well as uridine 5’-diphosphate and a hydrogen ion as byroducts in a reaction catalyzed by alpha,alpha-trehalose-phosphate synthase [UDP-forming]. Following this, alpha,alpha-trehalose 6-phosphate is converted to alpha,alpha-trehalose following the hydrolytic cleavage of its phosphate group by trehalose-phosphate phosphatase. Alpha,alpha-trehalose can then function as energy stores until it is broken down as a part of the trehalose degradation pathway when needed.